Cobalamine/B12 biosynthesis in Methanococcoides burtonii DSM 6242

Genome GCF_000013725.1 (Euryarchaeota); 18 of 24 orthologous groups present.

- CysG, Uroporphyrinogen-III C-methyltransferase (COG0007; EC 2.1.1.107): MBUR_RS05690 (WP_011499181.1, 250 aa)
  uroporphyrinogen III + 2 S-adenosyl-L-methionine = precorrin-2 + 2 S-adenosyl-L-homocysteine + H(+)
- CobF, Precorrin-2 methylase (COG2243; EC 2.1.1.130): MBUR_RS12255 (WP_011500347.1, 203 aa)
  precorrin-2 + S-adenosyl-L-methionine = precorrin-3A + S-adenosyl-L-homocysteine + H(+)
- CobJ, Precorrin-3B methylase (COG1010; EC 2.1.1.131): MBUR_RS12235 (WP_011500345.1, 267 aa)
  precorrin-3B + S-adenosyl-L-methionine = precorrin-4 + S-adenosyl-L-homocysteine + 3 H(+)
- CobM, Precorrin-4 methylase (COG2875; EC 2.1.1.133;EC 2.1.1.271): MBUR_RS12250 (WP_011500346.1, 243 aa)
  precorrin-4 + S-adenosyl-L-methionine = precorrin-5 + S-adenosyl-L-homocysteine; Co-precorrin-4 + S-adenosyl-L-methionine = Co-precorrin-5A + S-adenosyl-L-homocysteine + H(+)
- CobL, Precorrin-6B methylase 1 (COG2241; EC 2.1.1.132): MBUR_RS08770 (WP_048063336.1, 193 aa), MBUR_RS13870 (WP_157196690.1, 52 aa)
  precorrin-6B + 2 S-adenosyl-L-methionine = precorrin-8X + 2 S-adenosyl-L-homocysteine + CO2 + 3 H(+)
- CobL, Precorrin-6B methylase 2 (COG2242; EC 2.1.1.132): MBUR_RS12260 (WP_011500348.1, 183 aa)
  precorrin-6B + 2 S-adenosyl-L-methionine = precorrin-8X + 2 S-adenosyl-L-homocysteine + CO2 + 3 H(+)
- CobH, Precorrin-8X methylmutase CbiC/CobH (COG2082; EC 5.4.99.61): MBUR_RS12230 (WP_011500344.1, 249 aa)
  precorrin-8X + 3 H(+) = hydrogenobyrinate
- CobB, Cobyrinic acid a,c-diamide synthase (COG1797; EC 6.3.5.9;EC6.3.5.11): MBUR_RS05350 (WP_011499123.1, 489 aa), MBUR_RS11310 (WP_048063668.1, 439 aa)
  hydrogenobyrinate + 2 L-glutamine + 2 ATP + 2 H2O = hydrogenobyrinate a,c-diamide + 2 L-glutamate + 2 ADP + 2 phosphate + 2 H(+); cob(II)yrinate + 2 L-glutamine + 2 ATP + 2 H2O = cob(II)yrinate a,c diamide + 2 L-glutamate + 2 ADP + 2 phosphate + 2 H(+)
- CobN, Cobalamin biosynthesis protein CobN, Mg-chelatase (COG1429; EC 6.6.1.2): MBUR_RS04450 (WP_011498969.1, 2065 aa), MBUR_RS11665 (WP_011500257.1, 1750 aa)
  hydrogenobyrinate a,c-diamide + Co(2+) + ATP + H2O = cob(II)yrinate a,c diamide + ADP + phosphate + 5 H(+)
- CobQ, Cobyric acid synthase (COG1492; EC 6.3.5.10): MBUR_RS12265 (WP_011500349.1, 495 aa)
  adenosylcob(III)yrinate a,c-diamide + 4 L-glutamine + 4 ATP + 4 H2O = adenosylcob(III)yrate + 4 L-glutamate + 4 ADP + 4 phosphate + 4 H(+)
- CbiB, Cobalamin biosynthesis protein CobD/CbiB (COG1270; EC 6.3.1.10): MBUR_RS10805 (WP_011500104.1, 331 aa)
  (1) (R)-1-aminopropan-2-yl phosphate + adenosylcob(III)yrate + ATP = adenosylcob(III)inamide phosphate + ADP + phosphate + H(+). (2) (R)-1-aminopropan-2-ol + adenosylcob(III)yrate + ATP = adenosylcob(III)inamide + ADP + phosphate + H(+)
- CobY, GTP:adenosylcobinamide-phosphate guanylyltransferase (COG2266; EC 2.7.7.62): MBUR_RS10795 (WP_011500102.1, 204 aa), MBUR_RS10820 (WP_048063389.1, 206 aa)
  adenosylcob(III)inamide phosphate + GTP + H(+) = adenosylcob(III)inamide-GDP + diphosphate
- CobS, Cobalamin synthase CobS (adenosylcobinamide-GDP ribazoletransferase) (COG0368; EC 2.7.8.26): MBUR_RS10815 (WP_011500106.1, 271 aa)
  (1) alpha-ribazole + adenosylcob(III)inamide-GDP = adenosylcob(III)alamin + GMP + H(+). (2) alpha-ribazole 5'-phosphate + adenosylcob(III)inamide-GDP = adenosylcob(III)alamin 5'-phosphate + GMP + H(+)
- SirB, Sirohydrochlorin ferrochelatase (COG2138; EC 4.99.1.3): MBUR_RS05330 (WP_011499119.1, 131 aa)
  (1) Co-sirohydrochlorin + 2 H(+) = sirohydrochlorin + Co(2+). (2) Co-precorrin-2 + 3 H(+) = precorrin-2 + Co(2+)
- CbiG, Cobalt-precorrin 5A hydrolase (COG2073; EC 3.7.1.12): MBUR_RS12240 (WP_048063424.1, 117 aa), MBUR_RS12245 (WP_232221911.1, 160 aa)
  Co-precorrin-5A + H2O = Co-precorrin-5B + acetaldehyde + H(+)
- CbiD, Cobalt-precorrin-5B methyltransferase (COG1903; EC 2.1.1.195): MBUR_RS08775 (WP_048063619.1, 338 aa)
  Co-precorrin-5B + S-adenosyl-L-methionine = Co-precorrin-6A + S-adenosyl-L-homocysteine
- CobT, NaMN:DMB phosphoribosyltransferase (COG2038; EC 2.4.2.21): MBUR_RS00980 (WP_011498363.1, 347 aa)
  5,6-dimethylbenzimidazole + nicotinate beta-D-ribonucleotide = alpha-ribazole 5'-phosphate + nicotinate + H(+)
- CbiZ, Adenosylcobinamide hydrolase (COG1865; EC 3.5.1.90): MBUR_RS05165 (WP_011499089.1, 369 aa)
  adenosylcob(III)inamide + H2O = (R)-1-aminopropan-2-ol + adenosylcob(III)yrate
Not found in this genome: CobK (COG2099), CobT2 (COG4547), BtuR (COG2109), PduO (COG2096), CobU (COG2087), CbiK (COG4822)
